O-Antigen nucleotide sugar biosynthesis - Ailuropoda melanoleuca (giant panda)
KEGG pathway aml00541
Organism: Ailuropoda melanoleuca (giant panda) (Eukaryotes > Animals > Mammals > Carnivora)
Derived from the reference map by orthology, which does not show that the pathway is active here.
Class: Metabolism > Glycan biosynthesis and metabolism

CMP-Neu5Ac/Neu5Gc biosynthesis, animals, UDP-GlcNAc => CMP-Neu5Ac => CMP-Neu5Gc (module M00955, complete in this genome)
(1) UDP-N-acetyl-alpha-D-glucosamine => N-Acetyl-D-mannosamine. UDP-N-acetyl-alpha-D-glucosamine + H2O <=> N-Acetyl-D-mannosamine + UDP (R00414, EC 3.2.1.183). Catalysed by bifunctional UDP-N-acetylglucosamine 2-epimerase / N-acetylmannosamine kinase: GNE (100481169).
(2) N-Acetyl-D-mannosamine => N-Acetyl-D-mannosamine 6-phosphate. ATP + N-Acetyl-D-mannosamine <=> ADP + N-Acetyl-D-mannosamine 6-phosphate (R02705, EC 2.7.1.60). Catalysed by bifunctional UDP-N-acetylglucosamine 2-epimerase / N-acetylmannosamine kinase: GNE.
(3) N-Acetyl-D-mannosamine 6-phosphate <=> N-Acetylneuraminate 9-phosphate. N-Acetylneuraminate 9-phosphate + Orthophosphate <=> N-Acetyl-D-mannosamine 6-phosphate + Phosphoenolpyruvate + H2O (R04435, EC 2.5.1.56, 2.5.1.57). Catalysed by sialic acid synthase: NANS (100471912).
(4) N-Acetylneuraminate 9-phosphate => N-Acetylneuraminate. N-Acetylneuraminate 9-phosphate + H2O <=> N-Acetylneuraminate + Orthophosphate (R01805, EC 3.1.3.29). Catalysed by N-acylneuraminate-9-phosphatase: 100467462.
(5) N-Acetylneuraminate <=> CMP-N-acetylneuraminate. CTP + N-Acetylneuraminate <=> Diphosphate + CMP-N-acetylneuraminate (R01117, EC 2.7.7.43). Catalysed by N-acylneuraminate cytidylyltransferase: CMAS (100464890).
(6) CMP-N-acetylneuraminate => CMP-N-glycoloylneuraminate. CMP-N-acetylneuraminate + 2 Ferrocytochrome b5 + Oxygen + 2 H+ <=> CMP-N-glycoloylneuraminate + 2 Ferricytochrome b5 + H2O (R01115, EC 1.14.18.2). Catalysed by CMP-N-acetylneuraminate monooxygenase: 100468655.

GDP-L-Fuc biosynthesis, GDP-Man => GDP-L-Fuc (module M01016, complete in this genome)
(1) GDP-mannose => GDP-4-dehydro-6-deoxy-D-mannose. GDP-mannose <=> GDP-4-dehydro-6-deoxy-D-mannose + H2O (R00888, EC 4.2.1.47). Catalysed by GDPmannose 4,6-dehydratase: GMDS (100473193).
(2) GDP-4-dehydro-6-deoxy-D-mannose => GDP-L-fucose. GDP-L-fucose + NADP+ <=> GDP-4-dehydro-6-deoxy-D-mannose + NADPH + H+ (R05692, EC 1.1.1.271). Catalysed by GDP-L-fucose synthase: GFUS (100474809).

Further reactions
* UDP-glucose => UDP-glucuronate. UDP-glucose + H2O + 2 NAD+ <=> UDP-glucuronate + 2 NADH + 2 H+ (R00286, EC 1.1.1.22). Catalysed by UDPglucose 6-dehydrogenase: UGDH (100466428).
* dTDP-glucose => dTDP-4-oxo-6-deoxy-D-glucose. dTDP-glucose <=> dTDP-4-oxo-6-deoxy-D-glucose + H2O (R06513, EC 4.2.1.46). Catalysed by dTDP-glucose 4,6-dehydratase: TGDS (100468410).
* D-Mannose 6-phosphate => 3-Deoxy-D-glycero-D-galacto-non-2-ulopyranosonate 9-phosphate. Phosphoenolpyruvate + D-Mannose 6-phosphate + H2O <=> 3-Deoxy-D-glycero-D-galacto-non-2-ulopyranosonate 9-phosphate + Orthophosphate (R11439, EC 2.5.1.132). Catalysed by sialic acid synthase: NANS.
* 3-Deoxy-D-glycero-D-galacto-non-2-ulopyranosonate => CMP-3-deoxy-D-glycero-D-galacto-non-2-ulopyranosonate. CTP + 3-Deoxy-D-glycero-D-galacto-non-2-ulopyranosonate <=> Diphosphate + CMP-3-deoxy-D-glycero-D-galacto-non-2-ulopyranosonate (R11441, EC 2.7.7.92). Catalysed by N-acylneuraminate/3-deoxy-D-glycero-D-galacto-nononate cytidylyltransferase: CMAS.
* D-Mannose 1-phosphate <=> GDP-mannose. GTP + D-Mannose 1-phosphate <=> Diphosphate + GDP-mannose (R00885, EC 2.7.7.13). Catalysed by mannose-1-phosphate guanylyltransferase: GMPPA (100467258), GMPPB (100474972).
* Ferrocytochrome b5 + N-Acetylneuraminate => Ferricytochrome b5 + N-Glycoloyl-neuraminate. N-Acetylneuraminate + 2 Ferrocytochrome b5 + Oxygen + 2 H+ <=> N-Glycoloyl-neuraminate + 2 Ferricytochrome b5 + H2O (R01803, EC 1.14.18.2). Catalysed by CMP-N-acetylneuraminate monooxygenase: 100468655.
* N-Glycoloyl-neuraminate <=> CMP-N-glycoloylneuraminate. CTP + N-Glycoloyl-neuraminate <=> Diphosphate + CMP-N-glycoloylneuraminate (R04215, EC 2.7.7.43). Catalysed by N-acylneuraminate cytidylyltransferase: CMAS.
* Ferricytochrome b5 => Ferrocytochrome b5. NADH + 2 Ferricytochrome b5 <=> NAD+ + 2 Ferrocytochrome b5 + H+ (R00100, EC 1.6.2.2). Catalysed by cytochrome-b5 reductase: CYB5R4 (100465774), CYB5R5 (100467553), CYB5R3 (100475004), CYB5R2 (100477047), CYB5R1 (100481522).
* N-Acetylneuraminate => N-Acetyl-D-mannosamine. N-Acetylneuraminate <=> N-Acetyl-D-mannosamine + Pyruvate (R01811, EC 4.1.3.3). Catalysed by N-acetylneuraminate lyase: NPL (100469753).
* D-Glucose 1-phosphate <=> UDP-glucose. UTP + D-Glucose 1-phosphate <=> Diphosphate + UDP-glucose (R00289, EC 2.7.7.9). Catalysed by UTP--glucose-1-phosphate uridylyltransferase: UGP2 (100484294).
* N-Acetyl-alpha-D-glucosamine 1-phosphate => UDP-N-acetyl-alpha-D-glucosamine. UTP + N-Acetyl-alpha-D-glucosamine 1-phosphate <=> Diphosphate + UDP-N-acetyl-alpha-D-glucosamine (R00416, EC 2.7.7.23). Catalysed by UDP-N-acetylglucosamine/UDP-N-acetylgalactosamine diphosphorylase: UAP1L1 (100477861), UAP1 (100477971).

Modules complete in this genome
* CMP-Neu5Ac/Neu5Gc biosynthesis, animals, UDP-GlcNAc => CMP-Neu5Ac => CMP-Neu5Gc (M00955)
* GDP-L-Fuc biosynthesis, GDP-Man => GDP-L-Fuc (M01016)
